Folate transport and metabolism - Flavobacterium ammonificans
KEGG pathway fao04981
Organism: Flavobacterium ammonificans (Prokaryotes > Bacteria > Bacteroidota > Flavobacterium)
Derived from the reference map by orthology, which does not show that the pathway is active here.
Class: Organismal Systems > Digestive system

Genes
  ygfA (SHINM13_04320): 5-formyltetrahydrofolate cyclo-ligase [K01934; EC 6.3.3.2]
  dfrA (SHINM13_08920): dihydrofolate reductase [K00287; EC 1.5.1.3]
  glyA (SHINM13_15950): serine hydroxymethyltransferase [K00600; EC 2.1.2.1]
  thyA (SHINM13_08930): thymidylate synthase [K00560; EC 2.1.1.45]
  SHINM13_09200: hypothetical protein [K00548; EC 2.1.1.13]
